# Multi-process regulation > ppGpp (hyperphosphorylated guanylate) signalling

Organism: Brassica napus
Source: MapMan bin assignment (PLAZA 5.0)

Multi-process regulation > ppGpp (hyperphosphorylated guanylate) signalling > ppGpp synthetase (CRSH) (2):
- A03p40200
- C03p48880

Multi-process regulation > ppGpp (hyperphosphorylated guanylate) signalling > bifunctional ppGpp synthetase and hydrolase (RSH) (5):
A05p35390, A06p00530, C05p53580, C06p09910, C06p15660

Multi-process regulation > ppGpp (hyperphosphorylated guanylate) signalling > ppGpp hydrolase (RSH1) (4):
A09p01720, C09p01790, A02p24590, C02p38830

Identifier: 27.13
Parent bin: Multi-process regulation
Child terms with annotated genes: Multi-process regulation > ppGpp (hyperphosphorylated guanylate) signalling > ppGpp synthetase (CRSH) (2); Multi-process regulation > ppGpp (hyperphosphorylated guanylate) signalling > bifunctional ppGpp synthetase and hydrolase (RSH) (5); Multi-process regulation > ppGpp (hyperphosphorylated guanylate) signalling > ppGpp hydrolase (RSH1) (4)
